Organism: Streptomyces caelestis. Proteins placed by automatic annotation (unreviewed entries).

Sub-pathway: CoA from (R)-pantothenate
Step 1 of 5: pantothenate kinase (EC 2.7.1.33). Genes: coaA (ADK41_19470, A0A0M8QHM4), coaX (ADK41_08290, A0A0M9X9S2), coaX (HDA41_004555, A0A7W9H6Y0), HDA41_000891 (A0A7W9LR40), coaA (HDA41_004925, A0A7W9LUR9)
  (R)-pantothenate + ATP = (R)-4'-phosphopantothenate + ADP + H(+) [RHEA:16373]
Step 3 of 5: phosphopantothenoylcysteine decarboxylase (EC 4.1.1.36); phosphopantothenate--cysteine ligase (CTP) (EC 6.3.2.5). Genes: coaBC (ADK41_37840, A0A0M8QKM5), coaBC (HDA41_001411, A0A7W9H0H1)
  N-[(R)-4-phosphopantothenoyl]-L-cysteine + H(+) = (R)-4'-phosphopantetheine + CO2 [RHEA:16793]
  (R)-4'-phosphopantothenate + L-cysteine + CTP = N-[(R)-4-phosphopantothenoyl]-L-cysteine + CMP + diphosphate + H(+) [RHEA:19397]
Step 4 of 5: pantetheine-phosphate adenylyltransferase (EC 2.7.7.3). Genes: coaD (ADK41_36780, A0A0M8QFF1), coaD (HDA41_005723, A0A7W9LVN3)
  (R)-4'-phosphopantetheine + ATP + H(+) = 3'-dephospho-CoA + diphosphate [RHEA:19801]
Step 5 of 5: dephospho-CoA kinase (EC 2.7.1.24). Genes: coaE (ADK41_34945, A0A0M8QLI5), coaE (HDA41_002030, A0A7W9LS47)
  3'-dephospho-CoA + ATP = ADP + CoA + H(+) [RHEA:18245]

Pathway: coenzyme A biosynthesis (cofactor biosynthesis) in Streptomyces caelestis.
